Terpenoid backbone biosynthesis in Brettanomyces bruxellensis
Subsystem of ecModel_batch_improved (Yeast-Species-GEMs, ec_Dekkera_bruxellensis_GEM), a genome-scale metabolic model of Brettanomyces bruxellensis. It holds 42 reactions and 13 genes.

reaction | equation | compartment | EC | gene rule | PMID
trans-pentaprenyltranstransferase | isopentenyl diphosphate + pentaprenyl diphosphate → diphosphate + hexaprenyl diphosphate | mitochondrion | 2.5.1.- | A0A3F2XYS0_DEKBR | -
acetyl-CoA C-acetyltransferase | 2 acetyl-CoA → acetoacetyl-CoA + coenzyme A | cytoplasm | 2.3.1.9 | A0A3F2Y8B3_DEKBR | -
hydroxymethylglutaryl CoA synthase | acetoacetyl-CoA + acetyl-CoA + H2O → 3-hydroxy-3-methylglutaryl-CoA + coenzyme A + H+ | cytoplasm | 2.3.3.10 | Dekkera_bruxellensis@Seq_1358 | -
hydroxymethylglutaryl CoA reductase (No1) | 3-hydroxy-3-methylglutaryl-CoA + 2 H+ + 2 NADPH + 0.000191571 prot_A0A3F2XYL4 → (R)-mevalonate + coenzyme A + 2 NADP(+) | cytoplasm | - | A0A3F2XYL4_DEKBR | -
mevalonate kinase (atp) (No1) | (R)-mevalonate + ATP + 1.8408e-06 prot_A0A3F2Y625 → (R)-5-phosphomevalonic acid + ADP + H+ | cytoplasm | - | A0A3F2Y625_DEKBR | -
phosphomevalonate kinase | (R)-5-phosphomevalonic acid + ATP → (R)-5-diphosphomevalonic acid + ADP | cytoplasm | 2.7.4.2 | A0A3F2XXL7_DEKBR | -
mevalonate pyrophoshate decarboxylase (No1) | (R)-5-diphosphomevalonic acid + ATP + 4.7081e-05 prot_A0A3F2Y705 → ADP + carbon dioxide + isopentenyl diphosphate + phosphate | cytoplasm | - | A0A3F2Y705_DEKBR | -
dimethylallyltranstransferase | isopentenyl diphosphate + prenyl diphosphate(3-) → diphosphate + geranyl diphosphate | cytoplasm | 2.5.1.1, 2.5.1.10 | A0A3F2Y724_DEKBR | -
geranyltranstransferase | geranyl diphosphate + isopentenyl diphosphate → farnesyl diphosphate + diphosphate | cytoplasm | 2.5.1.1, 2.5.1.10 | A0A3F2Y724_DEKBR | -
farnesyltranstransferase | farnesyl diphosphate + isopentenyl diphosphate → geranylgeranyl diphosphate + diphosphate | cytoplasm | 2.5.1.-, 2.5.1.1, 2.5.1.10, 2.5.1.29 | A0A3F2Y0M9_DEKBR | -
isopentenyl-diphosphate D-isomerase | isopentenyl diphosphate → prenyl diphosphate(3-) | cytoplasm | 5.3.3.2 | A0A3F2XY94_DEKBR | -
isopentenyl-diphosphate D-isomerase (reversible) | prenyl diphosphate(3-) → isopentenyl diphosphate | cytoplasm | 5.3.3.2 | A0A3F2XY94_DEKBR | -
mevalonate kinase (ctp) (No1) | (R)-mevalonate + CTP + 1.9317e-06 prot_A0A3F2Y625 → (R)-5-phosphomevalonic acid + CDP + H+ | cytoplasm | - | A0A3F2Y625_DEKBR | -
mevalonate kinase (gtp) (No1) | (R)-mevalonate + GTP + 1.9317e-06 prot_A0A3F2Y625 → (R)-5-phosphomevalonic acid + GDP + H+ | cytoplasm | - | A0A3F2Y625_DEKBR | -
mevalonate kinase (UTP) (No1) | (R)-mevalonate + UTP + 1.9317e-06 prot_A0A3F2Y625 → (R)-5-phosphomevalonic acid + H+ + UDP | cytoplasm | - | A0A3F2Y625_DEKBR | -
acetyl-CoA C-acetyltransferase (reversible) | acetoacetyl-CoA + coenzyme A → 2 acetyl-CoA | cytoplasm | 2.3.1.9 | A0A3F2Y8B3_DEKBR | -
acetyl-CoA C-acetyltransferase | 2 acetyl-CoA → acetoacetyl-CoA + coenzyme A | mitochondrion | 2.3.1.9 | A0A3F2Y8B3_DEKBR | -
hydroxymethylglutaryl CoA synthase | acetoacetyl-CoA + acetyl-CoA + H2O → 3-hydroxy-3-methylglutaryl-CoA + coenzyme A + H+ | mitochondrion | 2.3.3.10 | Dekkera_bruxellensis@Seq_1358 | -
acetyl-CoA C-acetyltransferase (reversible) | acetoacetyl-CoA + coenzyme A → 2 acetyl-CoA | mitochondrion | 2.3.1.9 | A0A3F2Y8B3_DEKBR | -
CAAX farnesyltransferase (No1) | 4-hydroxybenzoate + nonaprenyl diphosphate + 2.7778e-06 prot_A0A3F2XWY7 + 2.7778e-06 prot_A0A3F2Y7N4 → diphosphate + 2 H+ + nonaprenyl 4-hydroxybenzoate | cytoplasm | - | A0A3F2XWY7_DEKBR and A0A3F2Y7N4_DEKBR | -
CAAX farnesyltransferase (reversible) (No1) | diphosphate + 2 H+ + nonaprenyl 4-hydroxybenzoate + 2.7778e-06 prot_A0A3F2XWY7 + 2.7778e-06 prot_A0A3F2Y7N4 → 4-hydroxybenzoate + nonaprenyl diphosphate | cytoplasm | - | A0A3F2XWY7_DEKBR and A0A3F2Y7N4_DEKBR | -
cis-prenyltransferase step 01 (No1) | farnesyl diphosphate [lipid particle] + isopentenyl diphosphate [lipid particle] + 3.5251e-07 prot_A0A3F2XXY7 [cytoplasm] → diphosphate [lipid particle] + geranylgeranyl diphosphate [lipid particle] | several | - | A0A3F2XXY7_DEKBR | -
cis-prenyltransferase step 02 (No1) | geranylgeranyl diphosphate [lipid particle] + isopentenyl diphosphate [lipid particle] + 3.5251e-07 prot_A0A3F2XXY7 [cytoplasm] → diphosphate [lipid particle] + pentaprenyl diphosphate [lipid particle] | several | - | A0A3F2XXY7_DEKBR | -
cis-prenyltransferase step 03 (No1) | isopentenyl diphosphate [lipid particle] + pentaprenyl diphosphate [lipid particle] + 3.5251e-07 prot_A0A3F2XXY7 [cytoplasm] → diphosphate [lipid particle] + hexaprenyl diphosphate [lipid particle] | several | - | A0A3F2XXY7_DEKBR | -
cis-prenyltransferase step 04 (No1) | hexaprenyl diphosphate [lipid particle] + isopentenyl diphosphate [lipid particle] + 3.5251e-07 prot_A0A3F2XXY7 [cytoplasm] → diphosphate [lipid particle] + heptaprenyl diphosphate [lipid particle] | several | - | A0A3F2XXY7_DEKBR | -
cis-prenyltransferase step 05 (No1) | heptaprenyl diphosphate [lipid particle] + isopentenyl diphosphate [lipid particle] + 3.5251e-07 prot_A0A3F2XXY7 [cytoplasm] → diphosphate [lipid particle] + octaprenyl diphosphate [lipid particle] | several | - | A0A3F2XXY7_DEKBR | -
cis-prenyltransferase step 06 (No1) | isopentenyl diphosphate [lipid particle] + octaprenyl diphosphate [lipid particle] + 3.5251e-07 prot_A0A3F2XXY7 [cytoplasm] → diphosphate [lipid particle] + nonaprenyl diphosphate [lipid particle] | several | - | A0A3F2XXY7_DEKBR | -
cis-prenyltransferase step 07 (No1) | isopentenyl diphosphate [lipid particle] + nonaprenyl diphosphate [lipid particle] + 3.5251e-07 prot_A0A3F2XXY7 [cytoplasm] → decaprenyl diphosphate [lipid particle] + diphosphate [lipid particle] | several | - | A0A3F2XXY7_DEKBR | -
cis-prenyltransferase step 08 (No1) | decaprenyl diphosphate [lipid particle] + isopentenyl diphosphate [lipid particle] + 3.5251e-07 prot_A0A3F2XXY7 [cytoplasm] → diphosphate [lipid particle] + undecaprenyl diphosphate [lipid particle] | several | - | A0A3F2XXY7_DEKBR | -
cis-prenyltransferase step 09 (No1) | isopentenyl diphosphate [lipid particle] + undecaprenyl diphosphate [lipid particle] + 3.5251e-07 prot_A0A3F2XXY7 [cytoplasm] → diphosphate [lipid particle] + dodecaprenyl diphosphate [lipid particle] | several | - | A0A3F2XXY7_DEKBR | -
cis-prenyltransferase step 10 (No1) | dodecaprenyl diphosphate [lipid particle] + isopentenyl diphosphate [lipid particle] + 3.5251e-07 prot_A0A3F2XXY7 [cytoplasm] → diphosphate [lipid particle] + tridecaprenyl diphosphate [lipid particle] | several | - | A0A3F2XXY7_DEKBR | -
cis-prenyltransferase step 11 (No1) | isopentenyl diphosphate [lipid particle] + tridecaprenyl diphosphate [lipid particle] + 3.5251e-07 prot_A0A3F2XXY7 [cytoplasm] → diphosphate [lipid particle] + tetradecaprenyl diphosphate [lipid particle] | several | - | A0A3F2XXY7_DEKBR | -
cis-prenyltransferase step 12 (No1) | isopentenyl diphosphate [lipid particle] + tetradecaprenyl diphosphate [lipid particle] + 3.5251e-07 prot_A0A3F2XXY7 [cytoplasm] → diphosphate [lipid particle] + pentadecaprenyl diphosphate [lipid particle] | several | - | A0A3F2XXY7_DEKBR | -
cis-prenyltransferase step 13 (No1) | isopentenyl diphosphate [lipid particle] + pentadecaprenyl diphosphate [lipid particle] + 3.5251e-07 prot_A0A3F2XXY7 [cytoplasm] → diphosphate [lipid particle] + hexadecaprenyl diphosphate [lipid particle] | several | - | A0A3F2XXY7_DEKBR | -
cis-prenyltransferase step 14 (No1) | hexadecaprenyl diphosphate [lipid particle] + isopentenyl diphosphate [lipid particle] + 3.5251e-07 prot_A0A3F2XXY7 [cytoplasm] → diphosphate [lipid particle] + heptadecaprenyl diphosphate [lipid particle] | several | - | A0A3F2XXY7_DEKBR | -
cis-prenyltransferase step 15 (No1) | heptadecaprenyl diphosphate [lipid particle] + isopentenyl diphosphate [lipid particle] + 3.5251e-07 prot_A0A3F2XXY7 [cytoplasm] → diphosphate [lipid particle] + octadecaprenyl diphosphate [lipid particle] | several | - | A0A3F2XXY7_DEKBR | -
cis-prenyltransferase step 16 (No1) | isopentenyl diphosphate [lipid particle] + octadecaprenyl diphosphate [lipid particle] + 3.5251e-07 prot_A0A3F2XXY7 [cytoplasm] → diphosphate [lipid particle] + nonadecaprenyl diphosphate [lipid particle] | several | - | A0A3F2XXY7_DEKBR | -
cis-prenyltransferase step 17 (No1) | isopentenyl diphosphate [lipid particle] + nonadecaprenyl diphosphate [lipid particle] + 3.5251e-07 prot_A0A3F2XXY7 [cytoplasm] → diphosphate [lipid particle] + icosaprenyl diphosphate [lipid particle] | several | - | A0A3F2XXY7_DEKBR | -
cis-prenyltransferase step 18 (No1) | icosaprenyl diphosphate [lipid particle] + isopentenyl diphosphate [lipid particle] + 3.5251e-07 prot_A0A3F2XXY7 [cytoplasm] → diphosphate [lipid particle] + henicosaprenyl diphosphate [lipid particle] | several | - | A0A3F2XXY7_DEKBR | -
cis-prenyltransferase step 19 (No1) | henicosaprenyl diphosphate [lipid particle] + isopentenyl diphosphate [lipid particle] + 3.5251e-07 prot_A0A3F2XXY7 [cytoplasm] → diphosphate [lipid particle] + docosaprenyl diphosphate [lipid particle] | several | - | A0A3F2XXY7_DEKBR | -
cis-prenyltransferase step 15 (reversible) (No1) | diphosphate [lipid particle] + octadecaprenyl diphosphate [lipid particle] + 1.9841e-08 prot_A0A3F2XXY7 [cytoplasm] → heptadecaprenyl diphosphate [lipid particle] + isopentenyl diphosphate [lipid particle] | several | - | A0A3F2XXY7_DEKBR | -
cis-prenyltransferase step 14 (reversible) (No1) | diphosphate [lipid particle] + heptadecaprenyl diphosphate [lipid particle] + 1.9841e-08 prot_A0A3F2XXY7 [cytoplasm] → hexadecaprenyl diphosphate [lipid particle] + isopentenyl diphosphate [lipid particle] | several | - | A0A3F2XXY7_DEKBR | -

Genes: A0A3F2Y8B3_DEKBR, A0A3F2Y724_DEKBR, A0A3F2Y0M9_DEKBR, Dekkera_bruxellensis@Seq_1358, A0A3F2XY94_DEKBR, A0A3F2XXL7_DEKBR, A0A3F2XYS0_DEKBR, A0A3F2XWY7_DEKBR, A0A3F2Y7N4_DEKBR, A0A3F2XXY7_DEKBR, A0A3F2XYL4_DEKBR, A0A3F2Y625_DEKBR, A0A3F2Y705_DEKBR